Chromatin organisation > histone chaperone activities > HIRA histone chaperone complex > component CABIN1
Davidia involucrata, MapMan bin assignment (PLAZA 5.0)

Identifier: 12.2.3.3
Parent bin: Chromatin organisation > histone chaperone activities > HIRA histone chaperone complex

Genes assigned to this bin (2):
- Dinv02537
- Dinv23402
